Pathway: Biotin metabolism - Micromonospora craniellae
KEGG pathway mcra00780
Organism: Micromonospora craniellae (Prokaryotes > Bacteria > Actinomycetota > Micromonospora)
Genes are placed on KEGG's reference pathway by orthology. The organism may not use every step.
Class: Metabolism > Metabolism of cofactors and vitamins

[Biotin biosynthesis, pimeloyl-ACP/CoA => biotin (module M00123, complete in this genome)]
1. Pimeloyl-[acyl-carrier protein] => 8-Amino-7-oxononanoate. Pimeloyl-[acyl-carrier protein] + L-Alanine <=> 8-Amino-7-oxononanoate + Acyl-carrier protein + CO2 (R10124, EC 2.3.1.47). Catalysed by 8-amino-7-oxononanoate synthase: ID554_03830.
2. New starting compound: Pimeloyl-CoA => 8-Amino-7-oxononanoate. Pimeloyl-CoA + L-Alanine <=> 8-Amino-7-oxononanoate + CoA + CO2 (R03210, EC 2.3.1.47). Catalysed by 8-amino-7-oxononanoate synthase: ID554_03830.
3. 8-Amino-7-oxononanoate => 7,8-Diaminononanoate. S-Adenosyl-L-methionine + 8-Amino-7-oxononanoate <=> S-Adenosyl-4-methylthio-2-oxobutanoate + 7,8-Diaminononanoate (R03231, EC 2.6.1.62). Catalysed by adenosylmethionine---8-amino-7-oxononanoate aminotransferase: ID554_02080.
4. 7,8-Diaminononanoate => Dethiobiotin. ATP + 7,8-Diaminononanoate + CO2 <=> ADP + Orthophosphate + Dethiobiotin (R03182, EC 6.3.3.3). Catalysed by dethiobiotin synthetase: bioD (ID554_03825).
5. Dethiobiotin => Biotin. Dethiobiotin + Sulfur donor + 2 S-Adenosyl-L-methionine + 2 e- + 2 H+ <=> Biotin + 2 L-Methionine + 2 5'-Deoxyadenosine (R01078, EC 2.8.1.6). Catalysed by biotin synthase: bioB (ID554_03835).

[Pimeloyl-ACP biosynthesis, BioC-BioH pathway, malonyl-ACP => pimeloyl-ACP (module M00572, partly present)]
1. Malonyl-[acyl-carrier protein] => Malonyl-[acp] methyl ester. Reaction R09543. No gene is listed for this step.
2. Malonyl-[acp] methyl ester => 3-Ketoglutaryl-[acp] methyl ester. Malonyl-[acp] methyl ester + Malonyl-[acyl-carrier protein] <=> 3-Ketoglutaryl-[acp] methyl ester + CO2 + Acyl-carrier protein (R10115, EC 2.3.1.179). Catalysed by 3-oxoacyl-[acyl-carrier-protein] synthase II: fabF (ID554_22980), ID554_27940, ID554_27945, ID554_27950, ID554_27955, ID554_28135, ID554_28145, ID554_28150.
3. 3-Ketoglutaryl-[acp] methyl ester => 3-Hydroxyglutaryl-[acp] methyl ester. 3-Ketoglutaryl-[acp] methyl ester + NADPH + H+ <=> 3-Hydroxyglutaryl-[acp] methyl ester + NADP+ (R10116, EC 1.1.1.100). Catalysed by 3-oxoacyl-[acyl-carrier protein] reductase: ID554_09130, ID554_09320, ID554_12175, ID554_14690, fabG (ID554_20560), ID554_24825, fabG (ID554_27920), fabG (ID554_28140).
4. 3-Hydroxyglutaryl-[acp] methyl ester => Enoylglutaryl-[acp] methyl ester. 3-Hydroxyglutaryl-[acp] methyl ester <=> Enoylglutaryl-[acp] methyl ester + H2O (R10117, EC 4.2.1.59). Catalysed by 3-hydroxyacyl-[acyl-carrier-protein] dehydratase: ID554_27930.
5. Enoylglutaryl-[acp] methyl ester => Glutaryl-[acp] methyl ester. Reaction R10118. No gene is listed for this step.
6. Glutaryl-[acp] methyl ester => 3-Ketopimeloyl-[acp] methyl ester. Glutaryl-[acp] methyl ester + Malonyl-[acyl-carrier protein] <=> 3-Ketopimeloyl-[acp] methyl ester + CO2 + Acyl-carrier protein (R10119, EC 2.3.1.179). Catalysed by 3-oxoacyl-[acyl-carrier-protein] synthase II: fabF, ID554_27940, ID554_27945, ID554_27950, ID554_27955, ID554_28135, ID554_28145, ID554_28150.
7. 3-Ketopimeloyl-[acp] methyl ester => 3-Hydroxypimeloyl-[acp] methyl ester. 3-Ketopimeloyl-[acp] methyl ester + NADPH + H+ <=> 3-Hydroxypimeloyl-[acp] methyl ester + NADP+ (R10120, EC 1.1.1.100). Catalysed by 3-oxoacyl-[acyl-carrier protein] reductase: ID554_09130, ID554_09320, ID554_12175, ID554_14690, fabG, ID554_24825.
8. 3-Hydroxypimeloyl-[acp] methyl ester => Enoylpimeloyl-[acp] methyl ester. 3-Hydroxypimeloyl-[acp] methyl ester <=> Enoylpimeloyl-[acp] methyl ester + H2O (R10121, EC 4.2.1.59). Catalysed by 3-hydroxyacyl-[acyl-carrier-protein] dehydratase: ID554_27930.
9. Enoylpimeloyl-[acp] methyl ester => Pimeloyl-[acyl-carrier protein] methyl ester. Reaction R10122. No gene is listed for this step.
10. Pimeloyl-[acyl-carrier protein] methyl ester => Pimeloyl-[acyl-carrier protein]. Reaction R09725. No gene is listed for this step.

[Further reactions]
* 8-Amino-7-(carboxyamino)nonanoate => Dethiobiotin. 8-Amino-7-(carboxyamino)nonanoate + ATP <=> Dethiobiotin + ADP + Orthophosphate (R12934, EC 6.3.3.3). Catalysed by dethiobiotin synthetase: bioD.
* Biotin => Biotinyl-5'-AMP. ATP + Biotin <=> Diphosphate + Biotinyl-5'-AMP (R01074, EC 6.3.4.15). Catalysed by BirA family transcriptional regulator, biotin operon repressor / biotin---[acetyl-CoA-carboxylase] ligase: ID554_08570.
* Biotinyl-5'-AMP => Holo-[carboxylase]. Biotinyl-5'-AMP + Apo-[carboxylase] <=> AMP + Holo-[carboxylase] (R05145, EC 6.3.4.15). Catalysed by BirA family transcriptional regulator, biotin operon repressor / biotin---[acetyl-CoA-carboxylase] ligase: ID554_08570.

[Modules complete in this genome]
* Biotin biosynthesis, pimeloyl-ACP/CoA => biotin (M00123)
